Organism: Oryza sativa Kitaake
Source: MapMan bin assignment (PLAZA 5.0)

Genes assigned to this bin (1):
- OsKitaake01g299300

MapMan bin: External stimuli response > symbiont > symbiosis signalling pathway > infection-specific kinase (RINRK)
Identifier: 26.10.1.11
Parent bin: External stimuli response > symbiont > symbiosis signalling pathway
